Organism: Pseudanabaena PCC 7367, genome GCF_000317065.1 (Cyanobacteriota); 23 of 26 orthologous groups of one pathway present.

- AlaS, Alanyl-tRNA synthetase (COG0013; EC 6.1.1.7): PSE7367_RS15500 (WP_015166297.1, 879 aa)
- AsnS, Aspartyl/asparaginyl-tRNA synthetase (COG0017; EC 6.1.1.22): PSE7367_RS14285 (WP_015166066.1, 477 aa)
- ArgS, Arginyl-tRNA synthetase (COG0018; EC 6.1.1.19): PSE7367_RS16165 (WP_015166422.1, 588 aa)
- AspS, Aspartyl-tRNA synthetase (COG0173; EC 6.1.1.12): PSE7367_RS07475 (WP_041698368.1, 606 aa)
- CysS, Cysteinyl-tRNA synthetase (COG0215; EC 6.1.1.16): PSE7367_RS09615 (WP_015165172.1, 485 aa)
- GatA, Asp-tRNAAsn/Glu-tRNAGln amidotransferase A subunit or related amidase (COG0154; EC 6.3.5.7): PSE7367_RS09510 (WP_015165154.1, 477 aa), PSE7367_RS14250 (WP_015166059.1, 489 aa)
- GatB, Asp-tRNAAsn/Glu-tRNAGln amidotransferase B subunit (COG0064): PSE7367_RS01930 (WP_015163677.1, 489 aa)
- GatC, Asp-tRNAAsn/Glu-tRNAGln amidotransferase C subunit (COG0721): PSE7367_RS02490 (WP_015163787.1, 96 aa)
- GlyS, Glycyl-tRNA synthetase beta subunit (COG0751; EC 6.1.1.14): PSE7367_RS13215 (WP_015165861.1, 710 aa)
- GlyQ, Glycyl-tRNA synthetase alpha subunit (COG0752; EC 6.1.1.14): PSE7367_RS12465 (WP_015165710.1, 336 aa)
- HisS, Histidyl-tRNA synthetase (COG0124; EC 6.1.1.21): PSE7367_RS14575 (WP_015166122.1, 434 aa)
- IleS, Isoleucyl-tRNA synthetase (COG0060; EC 6.1.1.5): PSE7367_RS02225 (WP_015163735.1, 960 aa)
- LeuS, Leucyl-tRNA synthetase (COG0495; EC 6.1.1.4): PSE7367_RS04775 (WP_015164235.1, 849 aa)
- LysS, Lysyl-tRNA synthetase (class I) (COG1384; EC 6.1.1.6): PSE7367_RS18290 (WP_015166823.1, 526 aa)
- MetG, Methionyl-tRNA synthetase (COG0143; EC 6.1.1.10): PSE7367_RS13230 (WP_015165864.1, 525 aa)
- PheS, Phenylalanyl-tRNA synthetase alpha subunit (COG0016; EC 6.1.1.20): PSE7367_RS17160 (WP_015166610.1, 335 aa)
- PheT, Phenylalanyl-tRNA synthetase beta subunit (COG0072; EC 6.1.1.20): PSE7367_RS14205 (WP_015166051.1, 817 aa)
- ProS, Prolyl-tRNA synthetase (COG0442; EC 6.1.1.15): PSE7367_RS15270 (WP_041698536.1, 604 aa)
- SerS, Seryl-tRNA synthetase (COG0172; EC 6.1.1.11): PSE7367_RS11800 (WP_015165573.1, 427 aa)
- TrpS, Tryptophanyl-tRNA synthetase (COG0180; EC 6.1.1.2): PSE7367_RS00010 (WP_015163297.1, 362 aa)
- TyrS, Tyrosyl-tRNA synthetase (COG0162; EC 6.1.1.1): PSE7367_RS11630 (WP_320056799.1, 442 aa)
- ThrS, Threonyl-tRNA synthetase (COG0441; EC 6.1.1.3): PSE7367_RS16700 (WP_015166522.1, 601 aa)
- ValS, Valyl-tRNA synthetase (COG0525; EC 6.1.1.9): PSE7367_RS02475 (WP_015163784.1, 896 aa)
Not found in this genome: GRS1 (COG0423), LysU (COG1190), SepRS (COG2024)

Pathway or system: Aminoacyl-tRNA synthetases.
